Maged2
Organism: Mus musculus (translated from human by orthology)
Identifier: A2AG46

Regulation collected from pathway and interaction resources:
Atm (Serine-protein kinase ATM) acts on Maged2 [NetworKIN, SPIKE; PMID 17570479, 17525332]
Atr acts on Maged2 [SPIKE; PMID 18077418]
Signalling regulators without a cited paper, each acts on Maged2: Trim24 [PhosphoPoint]
Binding partners, no direction known: Atg2a [SPIKE; PMID 20562859]; Eef1a1 [HPRD, SPIKE; PMID 16169070]; Jak3 [HINT, IntAct; PMID 25852190, 32707033]